Carbohydrate metabolism > mannose metabolism > phosphomannose isomerase (PMI)
Tarenaya hassleriana, MapMan bin assignment (PLAZA 5.0)

Identifier: 3.6.1
Parent bin: Carbohydrate metabolism > mannose metabolism

Genes assigned to this bin (3):
- THA.LOC104808353
- THA.LOC104805568
- THA.LOC104820945
